MapMan bin: Secondary metabolism > phenolics > flavonoid biosynthesis > flavanones
Species: Sorghum bicolor
Database: MapMan bin assignment (PLAZA 5.0)
Identifier: 9.2.2.3
Parent bin: Secondary metabolism > phenolics > flavonoid biosynthesis
Child terms with annotated genes: Secondary metabolism > phenolics > flavonoid biosynthesis > flavanones > chalcone isomerase (2)

Secondary metabolism > phenolics > flavonoid biosynthesis > flavanones > chalcone isomerase (2):
LOC110429758, LOC8057048
